External stimuli response > pathogen > effector-triggered immunity (ETI) network > TNL-mediated effector-triggered immunity
Musa acuminata, MapMan bin assignment (PLAZA 5.0)

Identifier: 26.9.2.1
Parent bin: External stimuli response > pathogen > effector-triggered immunity (ETI) network
Child terms with annotated genes: External stimuli response > pathogen > effector-triggered immunity (ETI) network > TNL-mediated effector-triggered immunity > regulatory protein (ADR) (1)

External stimuli response > pathogen > effector-triggered immunity (ETI) network > TNL-mediated effector-triggered immunity > regulatory protein (ADR) (1):
Ma07_g08220
